LPS lipid A biosynthesis in Stratiformator vulcanicus

Class: Bacterial outer membrane biogenesis. Proteins placed by automatic annotation (unreviewed entries).

Member: UDP-3-O-(3-hydroxymyristoyl)glucosamine N-acyltransferase (EC 2.3.1.191). Genes: lpxD (Pan189_27250, A0A517R391)
  a UDP-3-O-[(3R)-3-hydroxyacyl]-alpha-D-glucosamine + a (3R)-hydroxyacyl-[ACP] = a UDP-2-N,3-O-bis[(3R)-3-hydroxyacyl]-alpha-D-glucosamine + holo-[ACP] + H(+) [RHEA:53836]
